# Arginine and proline metabolism - Neogale vison (American mink)
KEGG pathway nvs00330
Organism: Neogale vison (American mink) (Eukaryotes > Animals > Mammals > Carnivora)
The steps and any description are KEGG's general ones. This genome's genes are matched to them by orthology.
Class: Metabolism > Amino acid metabolism

[Proline metabolism (module M00972, complete in this genome)]
(1) L-Ornithine <=> L-Glutamate 5-semialdehyde. L-Ornithine + 2-Oxoglutarate <=> L-Glutamate 5-semialdehyde + L-Glutamate (R00667, EC 2.6.1.13). Catalysed by ornithine--oxo-acid transaminase: OAT (122901195).
(2) L-Glutamate 5-semialdehyde <=> (S)-1-Pyrroline-5-carboxylate. L-Glutamate 5-semialdehyde <=> (S)-1-Pyrroline-5-carboxylate + H2O (R03314). Non-enzymatic.
(3) (S)-1-Pyrroline-5-carboxylate <=> L-Proline. L-Proline + NAD+ <=> (S)-1-Pyrroline-5-carboxylate + NADH + H+ (R01248, EC 1.5.1.2). Catalysed by pyrroline-5-carboxylate reductase: PYCR3 (122904252), PYCR1 (122905877), PYCR2 (122918685). Alternatively: L-Proline + NADP+ <=> (S)-1-Pyrroline-5-carboxylate + NADPH + H+ (R01251, EC 1.5.1.2). Catalysed by pyrroline-5-carboxylate reductase: PYCR3, PYCR1, PYCR2.
(4) L-Proline => (S)-1-Pyrroline-5-carboxylate. L-Proline + Quinone <=> (S)-1-Pyrroline-5-carboxylate + Hydroquinone (R01253, EC 1.5.5.2). Catalysed by proline dehydrogenase: 122903148.

[Creatine pathway (module M00047, complete in this genome)]
(1) L-Arginine <=> Guanidinoacetate. L-Arginine + Glycine <=> L-Ornithine + Guanidinoacetate (R00565, EC 2.1.4.1). Catalysed by glycine amidinotransferase: GATM (122893382).
(2) Guanidinoacetate => Creatine. S-Adenosyl-L-methionine + Guanidinoacetate <=> S-Adenosyl-L-homocysteine + Creatine (R01883, EC 2.1.1.2). Catalysed by guanidinoacetate N-methyltransferase: GAMT (122910830).
(3) Creatine => Phosphocreatine. ATP + Creatine <=> ADP + Phosphocreatine (R01881, EC 2.7.3.2). Catalysed by creatine kinase: CKB (122893579), CKMT1A (122894435), 122911203, CKMT2 (122918039); creatine kinase M-type: CKM (122913903).
(4) Phosphocreatine => Creatinine. Phosphocreatine <=> Creatinine + Orthophosphate (R07420). Non-enzymatic.

[Proline biosynthesis, glutamate => proline (module M00015, complete in this genome)]
(1) L-Glutamate => L-Glutamyl 5-phosphate. ATP + L-Glutamate <=> ADP + L-Glutamyl 5-phosphate (R00239, EC 2.7.2.11). Catalysed by delta-1-pyrroline-5-carboxylate synthetase: ALDH18A1 (122900957).
(2) L-Glutamyl 5-phosphate => L-Glutamate 5-semialdehyde. L-Glutamate 5-semialdehyde + Orthophosphate + NADP+ <=> L-Glutamyl 5-phosphate + NADPH + H+ (R03313, EC 1.2.1.41). Catalysed by delta-1-pyrroline-5-carboxylate synthetase: ALDH18A1.
(3) L-Glutamate 5-semialdehyde <=> (S)-1-Pyrroline-5-carboxylate. L-Glutamate 5-semialdehyde <=> (S)-1-Pyrroline-5-carboxylate + H2O (R03314). Non-enzymatic.
(4) (S)-1-Pyrroline-5-carboxylate <=> L-Proline. Reaction R01251 (PYCR3, PYCR1, PYCR2), as in step 3 of module M00972.

[Polyamine biosynthesis, arginine => ornithine => putrescine (module M00134, complete in this genome)]
(1) L-Arginine => L-Ornithine. L-Arginine + H2O <=> L-Ornithine + Urea (R00551, EC 3.5.3.1). Catalysed by arginase: ARG2 (122894129), ARG1 (122899196), 122916352.
(2) L-Ornithine => Putrescine. L-Ornithine <=> Putrescine + CO2 (R00670, EC 4.1.1.17). Catalysed by ornithine decarboxylase: ODC1 (122915316).

[GABA biosynthesis, eukaryotes, putrescine => GABA (module M00135, complete in this genome)]
(1) Putrescine => N-Acetylputrescine. Reaction R01156. No gene is listed for this step.
(2) N-Acetylputrescine => N4-Acetylaminobutanal. N-Acetylputrescine + H2O + Oxygen <=> N4-Acetylaminobutanal + Ammonia + Hydrogen peroxide (R04025, EC 1.4.3.4). Catalysed by monoamine oxidase: 122896959, MAOB (122897259).
(3) N4-Acetylaminobutanal => 4-Acetamidobutanoate. N4-Acetylaminobutanal + NAD+ + H2O <=> 4-Acetamidobutanoate + NADH + H+ (R05050, EC 1.2.1.3). Catalysed by aldehyde dehydrogenase (NAD+): ALDH2 (122903423), ALDH3A2 (122906882), ALDH16A1 (122911824), ALDH1B1 (122917439); aldehyde dehydrogenase family 9 member A1: ALDH9A1 (122918401); aldehyde dehydrogenase family 7 member A1: ALDH7A1 (122916525).
(4) 4-Acetamidobutanoate => 4-Aminobutanoate. Reaction R01987. No gene is listed for this step.

[Polyamine biosynthesis, arginine => agmatine => putrescine => spermidine (module M00133, partly present)]
(1) L-Arginine => Agmatine. L-Arginine <=> Agmatine + CO2 (R00566, EC 4.1.1.19). Catalysed by arginine decarboxylase: AZIN2 (122899719).
(2) Agmatine => Putrescine. Reaction R01157. No gene is listed for this step.
(3) New starting compound: S-Adenosyl-L-methionine => S-Adenosylmethioninamine. S-Adenosyl-L-methionine + H+ <=> S-Adenosylmethioninamine + CO2 (R00178, EC 4.1.1.50). Catalysed by S-adenosylmethionine decarboxylase: AMD1 (122903590).
(4) S-Adenosylmethioninamine + Putrescine => Spermidine. S-Adenosylmethioninamine + Putrescine <=> 5'-Methylthioadenosine + Spermidine (R01920, EC 2.5.1.16). Catalysed by spermidine synthase: SRM (122899444).

[Further reactions]
* L-Glutamate 5-semialdehyde => L-Glutamate. L-Glutamate 5-semialdehyde + NADP+ + H2O <=> L-Glutamate + NADPH + H+ (R13148, EC 1.2.1.88). Catalysed by 1-pyrroline-5-carboxylate dehydrogenase: ALDH4A1 (122899511).
* L-Arginine => N(omega)-Hydroxyarginine. L-Arginine + Oxygen + NADPH + H+ <=> N(omega)-Hydroxyarginine + NADP+ + H2O (R00558, EC 1.14.13.39). Catalysed by nitric-oxide synthase, brain: NOS1 (122903384); nitric-oxide synthase, inducible: NOS2 (122907665); nitric-oxide synthase, endothelial: NOS3 (122905198).
* N(omega)-Hydroxyarginine => Nitric oxide. NADPH + 2 N(omega)-Hydroxyarginine + 2 Oxygen + H+ <=> NADP+ + 2 Nitric oxide + 2 L-Citrulline + 2 H2O (R00111, EC 1.14.13.39). Catalysed by nitric-oxide synthase, brain: NOS1; nitric-oxide synthase, inducible: NOS2; nitric-oxide synthase, endothelial: NOS3.
* 4-Guanidinobutanoate <=> 4-Aminobutanoate. 4-Guanidinobutanoate + H2O <=> 4-Aminobutanoate + Urea (R01990, EC 3.5.3.7). Catalysed by taurocyamine/4-guanidinobutanoate/3-guanidinopropanoate hydrolase: AGMAT (122899482).
* 4-Aminobutanoate => 4-Guanidinobutanoate. L-Arginine + 4-Aminobutanoate <=> L-Ornithine + 4-Guanidinobutanoate (R01989, EC 2.1.4.1). Catalysed by glycine amidinotransferase: GATM.
* 4-Aminobutanoate <=> Homocarnosine. ATP + L-Histidine + 4-Aminobutanoate <=> ADP + Orthophosphate + Homocarnosine (R01991, EC 6.3.2.11). Catalysed by carnosine synthase: CARNS1 (122913181).
* 4-Aminobutanoate => Homocarnosine. Homocarnosine + H2O <=> 4-Aminobutanoate + L-Histidine (R01992, EC 3.4.13.18, 3.4.13.20). Catalysed by beta-Ala-His dipeptidase: CNDP1 (122902806); cytosolic nonspecific dipeptidase: CNDP2 (122902808).
* Putrescine => 4-Aminobutyraldehyde. Putrescine + Oxygen + H2O <=> 4-Aminobutyraldehyde + Ammonia + Hydrogen peroxide (R01151, EC 1.4.3.22). Catalysed by diamine oxidase: AOC1 (122904177).
* 4-Aminobutyraldehyde => 4-Aminobutanoate. 4-Aminobutyraldehyde + NADP+ + H2O <=> 4-Aminobutanoate + NADPH + H+ (R01986, EC 1.2.1.3). Catalysed by aldehyde dehydrogenase (NAD+): ALDH2, ALDH3A2, ALDH16A1, ALDH1B1; aldehyde dehydrogenase family 9 member A1: ALDH9A1; aldehyde dehydrogenase family 7 member A1: ALDH7A1.
* 4-Aminobutyraldehyde => 4-Aminobutanoate. 4-Aminobutyraldehyde + NAD+ + H2O <=> 4-Aminobutanoate + NADH + H+ (R02549, EC 1.2.1.3). Catalysed by aldehyde dehydrogenase (NAD+): ALDH2, ALDH3A2, ALDH16A1, ALDH1B1; aldehyde dehydrogenase family 9 member A1: ALDH9A1; aldehyde dehydrogenase family 7 member A1: ALDH7A1.
* Putrescine => N-Acetylputrescine. Acetyl-CoA + Putrescine <=> CoA + N-Acetylputrescine (R01154, EC 2.3.1.57). Catalysed by diamine N-acetyltransferase: 122893145, SAT1 (122897070), SAT2 (122907769).
* S-Adenosylmethioninamine + Spermidine => Spermine. S-Adenosylmethioninamine + Spermidine <=> 5'-Methylthioadenosine + Spermine (R02869, EC 2.5.1.22). Catalysed by spermine synthase: SMS (122896341).
* Spermine => Spermidine. Spermine + Oxygen + H2O <=> Spermidine + 3-Aminopropanal + Hydrogen peroxide (R09076, EC 1.5.3.16). Catalysed by spermine oxidase: SMOX (122916235).
* L-Glutamate 5-semialdehyde => L-Glutamate. L-Glutamate 5-semialdehyde + NAD+ + H2O <=> L-Glutamate + NADH + H+ (R00245, EC 1.2.1.88). Catalysed by 1-pyrroline-5-carboxylate dehydrogenase: ALDH4A1.
* (S)-1-Pyrroline-5-carboxylate => L-Glutamate. (S)-1-Pyrroline-5-carboxylate + NAD+ + 2 H2O <=> L-Glutamate + NADH + H+ (R00707, EC 1.2.1.88). Catalysed by 1-pyrroline-5-carboxylate dehydrogenase: ALDH4A1.
* L-Proline => Hydroxyproline. L-Proline + 2-Oxoglutarate + Oxygen <=> Hydroxyproline + Succinate + CO2 (R01252, EC 1.14.11.2). Catalysed by prolyl 4-hydroxylase: P4HA2 (122891959), P4HA1 (122900785), P4HA3 (122912589).
* Hydroxyproline => L-1-Pyrroline-3-hydroxy-5-carboxylate. Hydroxyproline + Quinone <=> L-1-Pyrroline-3-hydroxy-5-carboxylate + Hydroquinone (R03295, EC 1.5.5.3). Catalysed by hydroxyproline dehydrogenase: PRODH2 (122911569).
* L-1-Pyrroline-3-hydroxy-5-carboxylate => Hydroxyproline. Hydroxyproline + NAD+ <=> L-1-Pyrroline-3-hydroxy-5-carboxylate + NADH + H+ (R03291, EC 1.5.1.2). Catalysed by pyrroline-5-carboxylate reductase: PYCR3, PYCR1, PYCR2.
* L-1-Pyrroline-3-hydroxy-5-carboxylate => Hydroxyproline. Hydroxyproline + NADP+ <=> L-1-Pyrroline-3-hydroxy-5-carboxylate + NADPH + H+ (R03293, EC 1.5.1.2). Catalysed by pyrroline-5-carboxylate reductase: PYCR3, PYCR1, PYCR2.
* L-4-Hydroxyglutamate semialdehyde => L-erythro-4-Hydroxyglutamate. L-erythro-4-Hydroxyglutamate + NADH + H+ <=> L-4-Hydroxyglutamate semialdehyde + NAD+ + H2O (R05051, EC 1.2.1.88). Catalysed by 1-pyrroline-5-carboxylate dehydrogenase: ALDH4A1.
* L-erythro-4-Hydroxyglutamate => (4R)-4-Hydroxy-2-oxoglutarate. L-erythro-4-Hydroxyglutamate + 2-Oxoglutarate <=> (4R)-4-Hydroxy-2-oxoglutarate + L-Glutamate (R05052, EC 2.6.1.1). Catalysed by aspartate aminotransferase, cytoplasmic: GOT1 (122901006); aspartate aminotransferase, mitochondrial: GOT2 (122911387).
* (4R)-4-Hydroxy-2-oxoglutarate => Glyoxylate + Pyruvate. (4R)-4-Hydroxy-2-oxoglutarate <=> Pyruvate + Glyoxylate (R00471, EC 4.1.3.16). Catalysed by 4-hydroxy-2-oxoglutarate aldolase: HOGA1 (122900985).
* L-1-Pyrroline-3-hydroxy-5-carboxylate => L-erythro-4-Hydroxyglutamate. L-1-Pyrroline-3-hydroxy-5-carboxylate + NAD+ + 2 H2O <=> L-erythro-4-Hydroxyglutamate + NADH + H+ (R04444, EC 1.2.1.88). Catalysed by 1-pyrroline-5-carboxylate dehydrogenase: ALDH4A1.
* L-1-Pyrroline-3-hydroxy-5-carboxylate => L-erythro-4-Hydroxyglutamate. L-1-Pyrroline-3-hydroxy-5-carboxylate + NADP+ + 2 H2O <=> L-erythro-4-Hydroxyglutamate + NADPH + H+ (R04445, EC 1.2.1.88). Catalysed by 1-pyrroline-5-carboxylate dehydrogenase: ALDH4A1.
* D-Proline => 1-Pyrroline-2-carboxylate. D-Proline + Oxygen <=> 1-Pyrroline-2-carboxylate + Hydrogen peroxide (R02894, EC 1.4.3.3). Catalysed by D-amino-acid oxidase: DAO (122903331).
* Peptide => L-Proline. Peptide + H2O <=> L-Proline + Peptide (R00135, EC 3.4.11.5). Catalysed by cytosol aminopeptidase: 122890095, LAP3 (122890437).
* trans-3-Hydroxy-L-proline => 1-Pyrroline-2-carboxylate. trans-3-Hydroxy-L-proline <=> 1-Pyrroline-2-carboxylate + H2O (R04374, EC 4.2.1.77). Catalysed by trans-L-3-hydroxyproline dehydratase: L3HYPDH (122893840).

[Modules complete in this genome]
* Polyamine biosynthesis, arginine => ornithine => putrescine (M00134)
* GABA biosynthesis, eukaryotes, putrescine => GABA (M00135)
* Creatine pathway (M00047)
* Proline biosynthesis, glutamate => proline (M00015)
* Proline degradation, proline => glutamate (M00970)
* Proline metabolism (M00972)
